A KEGG organism pathway
Organism: Mycobacterium heckeshornense (Prokaryotes > Bacteria > Actinomycetota > Mycobacterium)
Genes are placed on KEGG's reference pathway by orthology. The organism may not use every step.

Reactions:
* 3-Hydroxyanthranilate => Cinnavalininate. 2 3-Hydroxyanthranilate + 4 Oxygen <=> Cinnavalininate + 2 Superoxide + 2 Hydrogen peroxide + 2 H+ (R02670, EC 1.11.1.21, 1.11.1.6). Catalysed by catalase: JMUB5695_03705; catalase-peroxidase: katG2 (JMUB5695_02366).
* Indole-3-acetaldehyde => Indole-3-acetate. Indole-3-acetaldehyde + NAD+ + H2O <=> Indole-3-acetate + NADH + H+ (R02678, EC 1.2.1.3). Catalysed by aldehyde dehydrogenase (NAD+): JMUB5695_04486, JMUB5695_04590, JMUB5695_04640, aldA_1 (JMUB5695_00604), JMUB5695_00739, JMUB5695_00763, JMUB5695_00811, JMUB5695_00877, JMUB5695_01026, aldA_2 (JMUB5695_01447), JMUB5695_01829, JMUB5695_03530.
* (Indol-3-yl)acetamide => Indole-3-acetate. (Indol-3-yl)acetamide + H2O <=> Indole-3-acetate + Ammonia (R03096, EC 3.5.1.4). Catalysed by amidase: amiC_2 (JMUB5695_04450), JMUB5695_00934, amiB2 (JMUB5695_01637), amiA2 (JMUB5695_02015), amiC_1 (JMUB5695_03274).
* 3-Hydroxykynurenamine => 4,8-Dihydroxyquinoline. 3-Hydroxykynurenamine + Oxygen <=> 4,8-Dihydroxyquinoline + Ammonia + Hydrogen peroxide (R04907, EC 1.4.3.4). Catalysed by monoamine oxidase: aofH_1 (JMUB5695_00438), aofH_2 (JMUB5695_03564).
* 2-Oxoadipate => Glutaryl-CoA. 2-Oxoadipate + CoA + NAD+ <=> Glutaryl-CoA + CO2 + NADH + H+ (R01933, EC 1.2.1.-). Catalysed by dihydrolipoyl dehydrogenase: lpdC (JMUB5695_04202).
* Glutaryl-CoA => Crotonoyl-CoA. Glutaryl-CoA + Electron-transferring flavoprotein <=> Crotonoyl-CoA + Reduced electron-transferring flavoprotein + CO2 (R02488, EC 1.3.8.6). Catalysed by glutaryl-CoA dehydrogenase: fadE7 (JMUB5695_04296).
* Crotonoyl-CoA => (S)-3-Hydroxybutanoyl-CoA. (S)-3-Hydroxybutanoyl-CoA <=> Crotonoyl-CoA + H2O (R03026, EC 4.2.1.17). Catalysed by enoyl-CoA hydratase: echA8_2 (JMUB5695_01309), echA14 (JMUB5695_01857), echA12 (JMUB5695_02794), JMUB5695_03415; 3-hydroxyacyl-CoA dehydrogenase / enoyl-CoA hydratase / 3-hydroxybutyryl-CoA epimerase: fadJ (JMUB5695_01071).
* (S)-3-Hydroxybutanoyl-CoA => Acetoacetyl-CoA. (S)-3-Hydroxybutanoyl-CoA + NAD+ <=> Acetoacetyl-CoA + NADH + H+ (R01975, EC 1.1.1.35). Catalysed by 3-hydroxyacyl-CoA dehydrogenase / enoyl-CoA hydratase / 3-hydroxybutyryl-CoA epimerase: fadJ.
* Acetoacetyl-CoA => Acetyl-CoA. 2 Acetyl-CoA <=> CoA + Acetoacetyl-CoA (R00238, EC 2.3.1.9). Catalysed by acetyl-CoA C-acetyltransferase: fadA2 (JMUB5695_04463), JMUB5695_00480, fadA5_1 (JMUB5695_00502), ltp3 (JMUB5695_00523), JMUB5695_00612, atoB_1 (JMUB5695_00677), fadA5_2 (JMUB5695_00704), fadI (JMUB5695_00756), JMUB5695_00784, fadA_1 (JMUB5695_01070), JMUB5695_01186, fadA5_3 (JMUB5695_01251), fadA3 (JMUB5695_01312), fadA4 (JMUB5695_01718), JMUB5695_01747, JMUB5695_02447.
* 5-Hydroxykynurenamine => 4,6-Dihydroxyquinoline. 5-Hydroxykynurenamine + H2O + Oxygen <=> 4,6-Dihydroxyquinoline + Ammonia + Hydrogen peroxide + H2O (R04908, EC 1.4.3.4). Catalysed by monoamine oxidase: aofH_1, aofH_2.
* Serotonin => 5-Hydroxyindoleacetaldehyde. Serotonin + H2O + Oxygen <=> 5-Hydroxyindoleacetaldehyde + Ammonia + Hydrogen peroxide (R02908, EC 1.4.3.4). Catalysed by monoamine oxidase: aofH_1, aofH_2.
* 5-Hydroxyindoleacetaldehyde => 5-Hydroxyindoleacetate. 5-Hydroxyindoleacetaldehyde + NAD+ + H2O <=> 5-Hydroxyindoleacetate + H+ + NADH (R04903, EC 1.2.1.3). Catalysed by aldehyde dehydrogenase (NAD+): JMUB5695_04486, JMUB5695_04590, JMUB5695_04640, aldA_1, JMUB5695_00739, JMUB5695_00763, JMUB5695_00811, JMUB5695_00877, JMUB5695_01026, aldA_2, JMUB5695_01829, JMUB5695_03530.
* Tryptamine => Indole-3-acetaldehyde. Tryptamine + H2O + Oxygen <=> Indole-3-acetaldehyde + Ammonia + Hydrogen peroxide (R02173, EC 1.4.3.4). Catalysed by monoamine oxidase: aofH_1, aofH_2.

This pathway is Tryptophan metabolism - Mycobacterium heckeshornense.
KEGG pathway mhek00380
Class: Metabolism > Amino acid metabolism
